Pantothenate/CoA biosynthesis in Subtercola endophyticus AK-R2A1-2

Genome GCF_021044565.1 (Actinomycetota); 8 of 13 orthologous groups present.

- PanB, Ketopantoate hydroxymethyltransferase (COG0413; EC 2.1.2.11): LQ955_RS05425 (WP_231027172.1, 272 aa)
- PanE, Ketopantoate reductase (COG1893; EC 1.1.1.169): LQ955_RS01670 (WP_231026514.1, 321 aa), LQ955_RS04780 (WP_231027064.1, 338 aa), LQ955_RS14835 (WP_231025274.1, 357 aa), LQ955_RS16180 (WP_231025510.1, 317 aa)
- GadA, Aspartate 1-decarboxylase (COG0076; EC 4.1.1.11): LQ955_RS17900 (WP_231025836.1, 470 aa), LQ955_RS18860 (WP_231028194.1, 467 aa)
- PanC, Pantothenate synthetase (pantoate--beta-alanine ligase, AMP-forming) (COG0414; EC 6.3.2.1): LQ955_RS19200 (WP_231026067.1, 337 aa)
- CoaA, Pantothenate kinase (COG1072; EC 2.7.1.33): LQ955_RS00730 (WP_231026340.1, 317 aa), LQ955_RS14420 (WP_231025196.1, 274 aa)
- CoaBC, Phosphopantothenoylcysteine synthetase (COG0452; EC 4.1.1.36;EC 6.3.2.5): LQ955_RS05985 (WP_231027271.1, 424 aa)
- CoaD, Phosphopantetheine adenylyltransferase (COG0669; EC 2.7.7.3): LQ955_RS10160 (WP_231024430.1, 161 aa)
- CoaE, Dephospho-CoA kinase (COG0237; EC 2.7.1.24): LQ955_RS06145 (WP_231027299.1, 205 aa)
Not found in this genome: PanD (COG0853), aPPS (COG1701), PanK (COG5146), PoK (COG1829), CAB4 (COG1019)
